# Smpx
Organism: Mus musculus (translated from human by orthology)
Evidence: text mining, prediction, high-throughput screens or automatic expansion of pathway diagrams; not curated as such by hand
Identifier: Q9DC77
Protein name: Small muscular protein

Text-mined or predicted regulation:
- Transcription factors without a cited paper, each regulates transcription of Smpx: Cebpa, Ctcf, Egr1, Foxa1, Hnf4a [PAZAR, DoRothEA confidence D]